Organism: Mycoplasma phocoeninasale. Proteins placed by automatic annotation (unreviewed entries).

Member: glycine hydroxymethyltransferase (EC 2.1.2.1). Genes: glyA (HGG64_01425, A0A858U6F8)
  (6R)-5,10-methylene-5,6,7,8-tetrahydrofolate + glycine + H2O = (6S)-5,6,7,8-tetrahydrofolate + L-serine [RHEA:15481]
Member: methenyltetrahydrofolate cyclohydrolase (EC 3.5.4.9); methylenetetrahydrofolate dehydrogenase (NADP(+)) (EC 1.5.1.5). Genes: folD (HGG64_02915, A0A858U5W9)
  (6R)-5,10-methenyltetrahydrofolate + H2O = (6R)-10-formyltetrahydrofolate + H(+) [RHEA:23700]
  (6R)-5,10-methylene-5,6,7,8-tetrahydrofolate + NADP(+) = (6R)-5,10-methenyltetrahydrofolate + NADPH [RHEA:22812]

Pathway: tetrahydrofolate interconversion (one-carbon metabolism) in Mycoplasma phocoeninasale.
